Pyridoxal 5'-phosphate salvage in Neurospora tetrasperma FGSC 2508

Class: Cofactor metabolism. Proteins placed by automatic annotation (unreviewed entries).

Sub-pathway: pyridoxal 5'-phosphate from pyridoxine 5'-phosphate
Step 1 of 1: pyridoxal 5'-phosphate synthase (EC 1.4.3.5). Genes: NEUTE1DRAFT_60271 (F8MJF3)
  pyridoxine 5'-phosphate + O2 = pyridoxal 5'-phosphate + H2O2 [RHEA:15149]
  pyridoxamine 5'-phosphate + O2 + H2O = pyridoxal 5'-phosphate + H2O2 + NH4(+) [RHEA:15817]
